Glutamate metabolism in Citrobacter sp 30 2
Subsystem of AGORA2 Citrobacter sp 30 2, a genome-scale metabolic model of Citrobacter sp 30 2, version 2.01. It holds 12 reactions and 16 genes.

1. glutamate racemase, EC 5.1.1.3
   D-Glutamate <-> L-glutamate  (cytosol)
   Genes: 469595.3.4600.peg

2. L-Alanine Transaminase, EC 2.6.1.2
   2-Oxoglutarate + L-alanine <-> L-glutamate + Pyruvate  (cytosol)
   Genes: 469595.3.715.peg

3. Glutamine Synthetase, EC 6.3.1.2
   ATP + L-glutamate + Ammonium -> ADP + L-glutamine + H+ + phosphate  (cytosol)
   Genes: 469595.3.4500_18.peg

4. glutaminase, EC 1.4.1.13, 1.4.7.1, 3.5.1.2, 3.5.1.38, 4.3.3.6, 6.3.4.2, 6.3.5.2, 6.3.5.4, 6.3.5.5
   L-glutamine + H2O -> L-glutamate + Ammonium  (cytosol)
   Genes: 469595.3.1382.peg or 469595.3.2158.peg

5. glutamate dehydrogenase (NAD), EC 1.4.1.4
   L-glutamate + H2O + NAD+ -> 2-Oxoglutarate + H+ + NADH + Ammonium  (cytosol)
   Genes: 469595.3.196.peg

6. 4-aminobutyrate transaminase, EC 2.6.1.19
   4-Aminobutanoate + 2-Oxoglutarate -> L-glutamate + Succinic semialdehyde  (cytosol)
   Genes: 469595.3.peg.2015 or 469595.3.peg.2498

7. glutamate dehydrogenase (NADP), EC 1.4.1.4
   L-glutamate + H2O + NADP+ <-> 2-Oxoglutarate + H+ + NADPH + Ammonium  (cytosol)
   Genes: 469595.3.1896_8.peg or 469595.3.196.peg

8. L-Glutamate:NADP+ oxidoreductase (transaminating), EC 1.4.1.13
   2 L-glutamate + NADP+ <-> 2-Oxoglutarate + L-glutamine + H+ + NADPH  (cytosol)
   Genes: 469595.3.peg.3014 and 469595.3.peg.3015 and 469595.3.peg.845

9. glutamate synthase (NADH2), EC 1.4.1.13
   2-Oxoglutarate + L-glutamine + H+ + NADH -> 2 L-glutamate + NAD+  (cytosol)
   Genes: 469595.3.3014_1.peg or 469595.3.3015_2.peg or 469595.3.845_2.peg

10. glutamate synthase (NADPH), EC 1.4.1.13
   2-Oxoglutarate + L-glutamine + H+ + NADPH -> 2 L-glutamate + NADP+  (cytosol)
   Genes: 469595.3.peg.3014 and (469595.3.peg.3015 or 469595.3.peg.845)

11. 1-pyrroline-5-carboxylate dehydrogenase, EC 1.5.1.12
   1-Pyrroline-5-carboxylate + 2 H2O + NAD+ -> L-glutamate + H+ + NADH  (cytosol)
   Genes: 469595.3.peg.1631

12. 1-pyrroline-5-carboxylate dehydrogenase, EC 1.5.1.12
   L-Glutamate 5-semialdehyde + H2O + NAD+ -> L-glutamate + 2 H+ + NADH  (cytosol)
   Genes: 469595.3.peg.1631